Organism: Anthoceros agrestis
Source: MapMan bin assignment (PLAZA 5.0)

SYP1-group component (2):
AagrBONN_evm.TU.Sc2ySwM_362.2422, AagrBONN_evm.TU.Sc2ySwM_368.2727

SYP2-group component (1):
AagrBONN_evm.TU.Sc2ySwM_344.3347

SYP3-group component (7):
AagrBONN_evm.TU.Sc2ySwM_368.171, AagrBONN_evm.TU.Sc2ySwM_228.1111, AagrBONN_evm.TU.Sc2ySwM_344.3299, AagrBONN_evm.TU.Sc2ySwM_117.2903, AagrBONN_evm.TU.Sc2ySwM_340.362, AagrBONN_evm.TU.Sc2ySwM_362.2876, AagrBONN_evm.TU.Sc2ySwM_340.363

SYP4-group component (1):
AagrBONN_evm.TU.Sc2ySwM_117.1246

SYP8-group component (1):
AagrBONN_evm.TU.Sc2ySwM_368.928

MapMan bin: Vesicle trafficking > post-Golgi trafficking > target membrane fusion > membrane fusion complexes > Qa-type SNARE components
Identifier: 22.3.5.1.1
Parent bin: Vesicle trafficking > post-Golgi trafficking > target membrane fusion > membrane fusion complexes
Child terms with annotated genes: Vesicle trafficking > post-Golgi trafficking > target membrane fusion > membrane fusion complexes > Qa-type SNARE components > SYP1-group component (2); Vesicle trafficking > post-Golgi trafficking > target membrane fusion > membrane fusion complexes > Qa-type SNARE components > SYP2-group component (1); Vesicle trafficking > post-Golgi trafficking > target membrane fusion > membrane fusion complexes > Qa-type SNARE components > SYP3-group component (7); Vesicle trafficking > post-Golgi trafficking > target membrane fusion > membrane fusion complexes > Qa-type SNARE components > SYP4-group component (1); Vesicle trafficking > post-Golgi trafficking > target membrane fusion > membrane fusion complexes > Qa-type SNARE components > SYP8-group component (1)
